FAD biosynthesis in Hydrogenophaga intermedia

Class: Cofactor biosynthesis. Proteins placed by automatic annotation (unreviewed entries).

Sub-pathway: FAD from FMN
Step 1 of 1: FAD synthase (EC 2.7.7.2); riboflavin kinase (EC 2.7.1.26). Genes: BN948_02842 (A0A1L1PEC4)
  FMN + ATP + H(+) = FAD + diphosphate [RHEA:17237]
  riboflavin + ATP = FMN + ADP + H(+) [RHEA:14357]
